A KEGG organism pathway
Organism: Oceanicola sp. D3 (Prokaryotes > Bacteria > Alphaproteobacteria > Oceanicola)
Derived from the reference map by orthology, which does not show that the pathway is active here.
Only part of this genome's gene assignments is listed here.

Reaction sequence 1 (genes listed for only part of it):
1) L-Glutamate => 4-Aminobutanoate. Reaction R00261.
2) 4-Aminobutanoate <=> Succinate semialdehyde. 4-Aminobutanoate + Pyruvate <=> Succinate semialdehyde + L-Alanine (R10178, EC 2.6.1.96). Catalysed by 4-aminobutyrate---pyruvate transaminase: FHY55_05550, FHY55_15670.
3) Succinate semialdehyde => Succinate. Succinate semialdehyde + NAD+ + H2O <=> Succinate + NADH + H+ (R00713, EC 1.2.1.16, 1.2.1.24). Catalysed by succinate-semialdehyde dehydrogenase / glutarate-semialdehyde dehydrogenase: FHY55_14435; succinate-semialdehyde dehydrogenase: FHY55_17090. Alternatively: Succinate semialdehyde + NADP+ + H2O <=> Succinate + NADPH + H+ (R00714, EC 1.2.1.16, 1.2.1.79). Catalysed by succinate-semialdehyde dehydrogenase / glutarate-semialdehyde dehydrogenase: FHY55_14435; succinate-semialdehyde dehydrogenase: FHY55_17090.

Reaction sequence 2 (genes listed for only part of it):
1) Acetyl-CoA <=> Acetoacetyl-CoA. 2 Acetyl-CoA <=> CoA + Acetoacetyl-CoA (R00238, EC 2.3.1.9). Catalysed by acetyl-CoA C-acetyltransferase: FHY55_00045, FHY55_03715, FHY55_13885, FHY55_15375, FHY55_18100, FHY55_18570.
2) Acetoacetyl-CoA + Acetyl-CoA => (S)-3-Hydroxy-3-methylglutaryl-CoA. Reaction R01978.
3) (S)-3-Hydroxy-3-methylglutaryl-CoA => Acetoacetate + Acetyl-CoA. (S)-3-Hydroxy-3-methylglutaryl-CoA <=> Acetyl-CoA + Acetoacetate (R01360, EC 4.1.3.4). Catalysed by hydroxymethylglutaryl-CoA lyase: FHY55_13220.
4) Acetoacetate <=> (R)-3-Hydroxybutanoate. (R)-3-Hydroxybutanoate + NAD+ <=> Acetoacetate + NADH + H+ (R01361, EC 1.1.1.30). Catalysed by 3-hydroxybutyrate dehydrogenase: FHY55_11520.
5) From the product of step 3: Acetoacetate => Acetone. Reaction R01366.

Further reactions:
  Acetoacetate <=> Acetoacetyl-CoA. Succinyl-CoA + Acetoacetate <=> Succinate + Acetoacetyl-CoA (R00410, EC 2.8.3.5). Catalysed by 3-oxoacid CoA-transferase subunit A: FHY55_06565; 3-oxoacid CoA-transferase subunit B: FHY55_06560.
  Succinate <=> Fumarate. Quinone + Succinate <=> Hydroquinone + Fumarate (R02164, EC 1.3.5.1). Catalysed by succinate dehydrogenase flavoprotein subunit: FHY55_05890; succinate dehydrogenase iron-sulfur subunit: FHY55_05910; succinate dehydrogenase cytochrome b subunit: sdhC (FHY55_05875); succinate dehydrogenase membrane anchor subunit: sdhD (FHY55_05880).
  (R)-Malate <=> Pyruvate. (R)-Malate + NAD+ <=> Pyruvate + CO2 + NADH + H+ (R00215, EC 1.1.1.83). Catalysed by tartrate dehydrogenase/decarboxylase / D-malate dehydrogenase: FHY55_16025.
  Pyruvate => (S)-2-Acetolactate. (S)-2-Acetolactate + CO2 <=> 2 Pyruvate (R00226, EC 2.2.1.6). Catalysed by acetolactate synthase I/II/III large subunit: FHY55_03400, FHY55_10925, FHY55_13140, FHY55_13825, FHY55_13930; acetolactate synthase I/III small subunit: ilvN (FHY55_10920).
  (R)-Acetoin <=> (R,R)-Butane-2,3-diol. (R,R)-Butane-2,3-diol + NAD+ <=> (R)-Acetoin + NADH + H+ (R02946, EC 1.1.1.4). Catalysed by meso-butanediol dehydrogenase / (S,S)-butanediol dehydrogenase / diacetyl reductase: FHY55_08875.
  Diacetyl => (R)-Acetoin. (R)-Acetoin + NAD+ <=> Diacetyl + NADH + H+ (R02855, EC 1.1.1.303). Catalysed by meso-butanediol dehydrogenase / (S,S)-butanediol dehydrogenase / diacetyl reductase: FHY55_08875.
  Diacetyl => (S)-Acetoin. Diacetyl + NADH + H+ <=> (S)-Acetoin + NAD+ (R09078, EC 1.1.1.304). Catalysed by meso-butanediol dehydrogenase / (S,S)-butanediol dehydrogenase / diacetyl reductase: FHY55_08875.
  (S)-Acetoin <=> (S,S)-Butane-2,3-diol. (S,S)-Butane-2,3-diol + NAD+ <=> (S)-Acetoin + NADH + H+ (R03707, EC 1.1.1.76). Catalysed by meso-butanediol dehydrogenase / (S,S)-butanediol dehydrogenase / diacetyl reductase: FHY55_08875.
  Crotonoyl-CoA <=> (S)-3-Hydroxybutanoyl-CoA. (S)-3-Hydroxybutanoyl-CoA <=> Crotonoyl-CoA + H2O (R03026, EC 4.2.1.150, 4.2.1.17). Catalysed by short-chain-enoyl-CoA hydratase: FHY55_18740; 3-hydroxyacyl-CoA dehydrogenase / enoyl-CoA hydratase / 3-hydroxybutyryl-CoA epimerase: FHY55_03695.
  (S)-3-Hydroxybutanoyl-CoA <=> Acetoacetyl-CoA. (S)-3-Hydroxybutanoyl-CoA + NAD+ <=> Acetoacetyl-CoA + NADH + H+ (R01975, EC 1.1.1.35). Catalysed by 3-hydroxyacyl-CoA dehydrogenase / enoyl-CoA hydratase / 3-hydroxybutyryl-CoA epimerase: FHY55_03695; 3-hydroxyacyl-CoA dehydrogenase: FHY55_13840, FHY55_14560.
  (S)-3-Hydroxybutanoyl-CoA <=> Acetoacetyl-CoA. (S)-3-Hydroxybutanoyl-CoA + NADP+ <=> Acetoacetyl-CoA + NADPH + H+ (R01976, EC 1.1.1.157). Catalysed by 3-hydroxybutyryl-CoA dehydrogenase: FHY55_18230.
  (S)-3-Hydroxybutanoyl-CoA <=> (R)-3-Hydroxybutanoyl-CoA (R03276, EC 5.1.2.3). Catalysed by 3-hydroxyacyl-CoA dehydrogenase / enoyl-CoA hydratase / 3-hydroxybutyryl-CoA epimerase: FHY55_03695.
  (R)-3-Hydroxybutanoyl-CoA <=> Acetoacetyl-CoA. (R)-3-Hydroxybutanoyl-CoA + NADP+ <=> Acetoacetyl-CoA + NADPH + H+ (R01977, EC 1.1.1.36). Catalysed by acetoacetyl-CoA reductase: phbB (FHY55_18105).
  (R)-3-Hydroxybutanoyl-CoA <=> Crotonoyl-CoA. (R)-3-Hydroxybutanoyl-CoA <=> Crotonoyl-CoA + H2O (R03027, EC 4.2.1.55). Catalysed by 3-hydroxybutyryl-CoA dehydratase: FHY55_03885.
  (R)-3-Hydroxybutanoyl-CoA <=> Poly-beta-hydroxybutyrate. n (R)-3-Hydroxybutanoyl-CoA <=> Poly-beta-hydroxybutyrate + n CoA (R04254, EC 2.3.1.304). Catalysed by poly[(R)-3-hydroxyalkanoate] polymerase subunit PhaC: phaC (FHY55_15690).
  Poly-beta-hydroxybutyrate <=> (R)-3-((R)-3-Hydroxybutanoyloxy)butanoate. Poly-beta-hydroxybutyrate + H2O <=> Poly[(R)-3-hydroxybutanoate]x + (R)-3-((R)-3-Hydroxybutanoyloxy)butanoate (R05118, EC 3.1.1.75). Catalysed by poly(3-hydroxybutyrate) depolymerase: phaZ (FHY55_15695).
  meso-2,3-Butanediol <=> (R)-Acetoin. meso-2,3-Butanediol + NAD+ <=> (R)-Acetoin + NADH + H+ (R10505, EC 1.1.1.-). Catalysed by meso-butanediol dehydrogenase / (S,S)-butanediol dehydrogenase / diacetyl reductase: FHY55_08875.

Name of this pathway: Butanoate metabolism - Oceanicola sp. D3
KEGG pathway ocd00650
Class: Metabolism > Carbohydrate metabolism
